A KEGG organism pathway
Organism: Aminobacter niigataensis (Prokaryotes > Bacteria > Alphaproteobacteria > Aminobacter)
The steps and any description are KEGG's general ones. This genome's genes are matched to them by orthology.

Genes
AMD1_TRNA41: tRNA-Met [K14230]
AMD1_TRNA49: tRNA-Met [K14230]
AMD1_TRNA8: tRNA-Met [K14230]
AMD1_TRNA9: tRNA-Met [K14230]
dnaK (AMD1_0764): chaperone protein DnaK [K04043]
groL (AMD1_1279): chaperonin GroEL [K04077; EC 5.6.1.7]
groL (AMD1_4154): chaperonin GroEL [K04077; EC 5.6.1.7]
AMD1_1716: Gamma-glutamylcyclotransferase [K07232; EC 4.3.2.7]
AMD1_2862: Gamma-glutamylcyclotransferase [K07232; EC 4.3.2.7]

Name of this pathway: Integrated stress response (ISR) signaling pathway - Aminobacter niigataensis
KEGG pathway anj04156
Class: Cellular Processes > Cell growth and death
